One subsystem of EMBL GEMs Hellea balneolensis DSM 19091, a genome-scale metabolic model of Hellea balneolensis DSM 19091: 4 reactions and 4 genes.
The model file names no subsystems; reactions are grouped by the subsystem or pathway that their identifiers have in BiGG, VMH, KEGG or MetaCyc, so a group may be only a fragment of its pathway.

- ATP + Deoxycytidine => ADP + DCMP + H+ in the cytosol. Deoxycytidine kinase (EC 2.7.1.145, 2.7.1.213, 2.7.1.74), no gene assigned.
- ATP + N2-Formyl-N1-(5-phospho-D-ribosyl)glycinamide + L-Glutamine + H2O => ADP + 2-(Formamido)-N1-(5-phospho-D-ribosyl)acetamidine + L-Glutamate + 2 H+ + Phosphate in the cytosol. Phosphoribosylformylglycinamidine synthase (EC 6.3.5.3), encoded by WP_026940858.1 and WP_026940859.1 and WP_026940860.1.
- ATP + 2-(Formamido)-N1-(5-phospho-D-ribosyl)acetamidine => ADP + 5-amino-1-(5-phospho-D-ribosyl)imidazole + H+ + Phosphate in the cytosol. Phosphoribosylaminoimidazole synthetase (EC 6.3.3.1), encoded by WP_034386991.1.
- 2 H2O + O2 + Urate => Allantoin + CO2 + Hydrogen peroxide in the cytosol. Uricase (EC 1.7.3.3), no gene assigned.

Subsystem: Nucleotides and nucleic acids